Coccomyxa subellipsoidea C-169: enzymatic reactions outside pathways, EC 4.4

Source: CsubellipsoideaCyc

Reactions:
- a c-type cytochrome <=> heme c + an apo-[c-type cytochrome] with reduced L-cysteine residues (EC 4.4.1.17; HOLOCYTOCHROME-C-SYNTHASE-RXN)
   enzyme: Holocytochrome-c synthase, encoded by 36847; evidence: computational
- H2O + D-cysteine => ammonium + pyruvate + hydrogen sulfide (EC 4.4.1.15; DCYSDESULF-RXN)
   enzyme: D-cysteine desulfhydrase, PLP-dependent, encoded by 23002, 46511; evidence: computational
- L-cysteine + H2O => pyruvate + hydrogen sulfide + ammonium (EC 4.4.1.1, 4.4.1.28; LCYSDESULF-RXN)
   enzyme: Cystathionine gamma-lyase, encoded by 26621; evidence: computational
- S-adenosyl-L-methionine <=> H+ + S-methyl-5'-thioadenosine + 1-aminocyclopropane-1-carboxylate (EC 4.4.1.14; 4.4.1.14-RXN)
   enzyme: 1-aminocyclopropane-1-carboxylate synthase, encoded by 57347; evidence: computational
- L-selenocysteine + a reduced two electron carrier => L-alanine + selenide + an oxidized electron carrier + 2 H+ (EC 4.4.1.16; SELENOCYSTEINE-LYASE-RXN)
   enzyme: selenocysteine lyase, encoded by 37143; evidence: computational
- L-methionine + H2O => methanethiol + 2-oxobutanoate + ammonium (EC 4.4.1.11; METHIONINE-GAMMA-LYASE-RXN)
   enzyme: methionine γ-lyase, encoded by 11965, 37904, 27659; evidence: computational
- (R)-S-lactoylglutathione <=> methylglyoxal + glutathione (EC 4.4.1.5; GLYOXI-RXN)
   enzyme: glyoxalase I, encoded by 23589, 35198; evidence: computational
